Malonyl-CoA biosynthesis in Marinilabilia rubra

Class: Lipid metabolism. Proteins placed by automatic annotation (unreviewed entries).

Other members. Genes: accC (DDZ16_03755, A0A2U2BCC9)
